Fatty acid biosynthesis in Aspergillus campestris IBT 28561

Class: Lipid metabolism. Proteins placed by automatic annotation (unreviewed entries).

Member: very-long-chain (3R)-3-hydroxyacyl-CoA dehydratase (EC 4.2.1.134). Genes: P168DRAFT_298406 (A0A2I1CYH0), P168DRAFT_229120 (A0A2I1DEC2)
  a very-long-chain (3R)-3-hydroxyacyl-CoA = a very-long-chain (2E)-enoyl-CoA + H2O [RHEA:45812]
Member: very-long-chain 3-oxoacyl-CoA reductase (EC 1.1.1.330). Genes: P168DRAFT_257919 (A0A2I1CUX7)
  a very-long-chain (3R)-3-hydroxyacyl-CoA + NADP(+) = a very-long-chain 3-oxoacyl-CoA + NADPH + H(+) [RHEA:48680]
